Glycerophospholipid metabolism in Geobacter pickeringii

Class: Membrane lipid metabolism. Proteins placed by automatic annotation (unreviewed entries).

Member: glycerol-3-phosphate dehydrogenase [NAD(P)(+)] (EC 1.1.1.94); glycerol-3-phosphate dehydrogenase (NAD(+)) (EC 1.1.1.8). Genes: gpsA (GPICK_00035, A0A0B5BD01)
  sn-glycerol 3-phosphate + NAD(+) = dihydroxyacetone phosphate + NADH + H(+) [RHEA:11092]
  sn-glycerol 3-phosphate + NADP(+) = dihydroxyacetone phosphate + NADPH + H(+) [RHEA:11096]
